Pathway: Pentose and glucuronate interconversions - Leucobacter allii
KEGG pathway lall00040
Organism: Leucobacter allii (Prokaryotes > Bacteria > Actinomycetota > Leucobacter)
The steps and any description are KEGG's general ones. This genome's genes are matched to them by orthology.
Class: Metabolism > Carbohydrate metabolism

## Reactions
- Xylitol <=> D-Xylulose. Xylitol + NAD+ <=> D-Xylulose + NADH + H+ (R01896, EC 1.1.1.14). Catalysed by L-iditol 2-dehydrogenase: MUN78_00670, MUN78_03195.
- D-Xylulose <=> D-Xylulose 5-phosphate. ATP + D-Xylulose <=> ADP + D-Xylulose 5-phosphate (R01639, EC 2.7.1.17). Catalysed by xylulokinase: xylB (MUN78_03295), xylB (MUN78_07825).
- D-Glucose 1-phosphate => UDP-glucose. UTP + D-Glucose 1-phosphate <=> Diphosphate + UDP-glucose (R00289, EC 2.7.7.9). Catalysed by UTP--glucose-1-phosphate uridylyltransferase: galU (MUN78_11980).
- L-Xylulose <=> L-Xylulose 1-phosphate. ATP + L-Xylulose <=> ADP + L-Xylulose 1-phosphate (R01902, EC 2.7.1.5). Catalysed by rhamnulokinase: MUN78_14240.
- L-Xylulose <=> L-Lyxose (R01906, EC 5.3.1.-). Catalysed by L-rhamnose isomerase / sugar isomerase: rhaI (MUN78_14180).
- D-Xylose <=> D-Xylulose (R01432, EC 5.3.1.5). Catalysed by xylose isomerase: xylA (MUN78_07820).
- 5-Dehydro-4-deoxy-D-glucuronate <=> (4S)-4,6-Dihydroxy-2,5-dioxohexanoate (R04383, EC 5.3.1.17). Catalysed by 4-deoxy-L-threo-5-hexosulose-uronate ketol-isomerase: kduI (MUN78_03490).
- 2-Dehydro-3-deoxy-D-gluconate <=> (4S)-4,6-Dihydroxy-2,5-dioxohexanoate. 2-Dehydro-3-deoxy-D-gluconate + NAD+ <=> (4S)-4,6-Dihydroxy-2,5-dioxohexanoate + NADH + H+ (R01542, EC 1.1.1.127). Catalysed by 2-dehydro-3-deoxy-D-gluconate 5-dehydrogenase: MUN78_03530.
- D-Ribulose 5-phosphate <=> D-Xylulose 5-phosphate (R01529, EC 5.1.3.1). Catalysed by ribulose-phosphate 3-epimerase: rpe (MUN78_05970).
- D-Ribitol 5-phosphate <=> D-Ribulose 5-phosphate. D-Ribitol 5-phosphate + NADP+ <=> D-Ribulose 5-phosphate + NADPH + H+ (R01525, EC 1.1.1.405). Catalysed by ribitol-5-phosphate 2-dehydrogenase (NADP+) / D-ribitol-5-phosphate cytidylyltransferase: MUN78_02250.
- D-Ribitol 5-phosphate <=> CDP-ribitol. CTP + D-Ribitol 5-phosphate <=> Diphosphate + CDP-ribitol (R02921, EC 2.7.7.40). Catalysed by ribitol-5-phosphate 2-dehydrogenase (NADP+) / D-ribitol-5-phosphate cytidylyltransferase: MUN78_02250.
- D-Arabitol <=> D-Xylulose. D-Arabitol + NADP+ <=> D-Xylulose + NADPH + H+ (R07143, EC 1.1.1.287). Catalysed by D-arabinitol dehydrogenase (NADP+): MUN78_03210.
- D-Arabitol <=> D-Ribulose. D-Arabitol + NADP+ <=> D-Ribulose + NADPH + H+ (R07144, EC 1.1.1.287). Catalysed by D-arabinitol dehydrogenase (NADP+): MUN78_03210.
